Glycolysis in Wenyingzhuangia marina

Class: Carbohydrate degradation. Proteins placed by automatic annotation (unreviewed entries).

Sub-pathway: D-glyceraldehyde 3-phosphate and glycerone phosphate from D-glucose
Step 2 of 4: glucose-6-phosphate isomerase (EC 5.3.1.9). Genes: pgi (SAMN05444281_0593, A0A1M5SY45)
  alpha-D-glucose 6-phosphate = beta-D-fructose 6-phosphate [RHEA:11816]
Step 3 of 4: 6-phosphofructokinase (EC 2.7.1.11). Genes: pfkA (SAMN05444281_1399, A0A1M5UPK7)
  beta-D-fructose 6-phosphate + ATP = beta-D-fructose 1,6-bisphosphate + ADP + H(+) [RHEA:16109]
Step 4 of 4: fructose-bisphosphate aldolase (EC 4.1.2.13). Genes: SAMN05444281_0175 (A0A1M5S809)
  beta-D-fructose 1,6-bisphosphate = D-glyceraldehyde 3-phosphate + dihydroxyacetone phosphate [RHEA:14729]

Sub-pathway: D-glyceraldehyde 3-phosphate from glycerone phosphate
Step 1 of 1: triose-phosphate isomerase (EC 5.3.1.1). Genes: tpiA (SAMN05444281_1479, A0A1M5V3P9)
  D-glyceraldehyde 3-phosphate = dihydroxyacetone phosphate [RHEA:18585]

Sub-pathway: pyruvate from D-glyceraldehyde 3-phosphate
Step 2 of 5: phosphoglycerate kinase (EC 2.7.2.3). Genes: pgk (SAMN05444281_0533, A0A1M5SW59)
  (2R)-3-phosphoglycerate + ATP = (2R)-3-phospho-glyceroyl phosphate + ADP [RHEA:14801]
Step 3 of 5: phosphoglycerate mutase (2,3-diphosphoglycerate-dependent) (EC 5.4.2.11); phosphoglycerate mutase (2,3-diphosphoglycerate-independent) (EC 5.4.2.12). Genes: gpmI (SAMN05444281_0701, A0A1M5T5C0)
  (2R)-2-phosphoglycerate = (2R)-3-phosphoglycerate [RHEA:15901]
Step 4 of 5: phosphopyruvate hydratase (EC 4.2.1.11). Genes: eno (SAMN05444281_2715, A0A1M5WWY3)
  (2R)-2-phosphoglycerate = phosphoenolpyruvate + H2O [RHEA:10164]
Step 5 of 5: pyruvate kinase (EC 2.7.1.40). Genes: SAMN05444281_0591 (A0A1M5SYF6)
  pyruvate + ATP = phosphoenolpyruvate + ADP + H(+) [RHEA:18157]
